Pathway: O-Antigen nucleotide sugar biosynthesis - Parabacteroides sp. CT06
KEGG pathway parc00541
Organism: Parabacteroides sp. CT06 (Prokaryotes > Bacteria > Bacteroidota > Parabacteroides)
Genes are placed on KEGG's reference pathway by orthology. The organism may not use every step.
Class: Metabolism > Glycan biosynthesis and metabolism

dTDP-L-Rha biosynthesis, Glc-1P => dTDP-L-Rha (module M00793, complete in this genome):
(1) D-Glucose 1-phosphate => dTDP-glucose. dTTP + D-Glucose 1-phosphate <=> Diphosphate + dTDP-glucose (R02328, EC 2.7.7.24). Catalysed by glucose-1-phosphate thymidylyltransferase: rfbA (CI960_07200).
(2) dTDP-glucose => dTDP-4-oxo-6-deoxy-D-glucose. dTDP-glucose <=> dTDP-4-oxo-6-deoxy-D-glucose + H2O (R06513, EC 4.2.1.46). Catalysed by dTDP-glucose 4,6-dehydratase: rfbB (CI960_13430).
(3) dTDP-4-oxo-6-deoxy-D-glucose <=> dTDP-4-dehydro-beta-L-rhamnose (R06514, EC 5.1.3.13). Catalysed by dTDP-4-dehydrorhamnose 3,5-epimerase: rfbC (CI960_13425), rfbC (CI960_11230).
(4) dTDP-4-dehydro-beta-L-rhamnose => dTDP-L-rhamnose. dTDP-L-rhamnose + NADP+ <=> dTDP-4-dehydro-beta-L-rhamnose + NADPH + H+ (R02777, EC 1.1.1.133). Catalysed by dTDP-4-dehydrorhamnose reductase: rfbD (CI960_18805).

UDP-L-FucNAc biosynthesis, UDP-GlcNAc => UDP-L-FucNAc (module M00923, complete in this genome):
(1) UDP-N-acetyl-alpha-D-glucosamine => UDP-2-acetamido-2,6-dideoxy-beta-L-arabino-hexos-4-ulose. UDP-N-acetyl-alpha-D-glucosamine <=> UDP-2-acetamido-2,6-dideoxy-beta-L-arabino-hexos-4-ulose + H2O (R09697, EC 4.2.1.115). Catalysed by UDP-N-acetylglucosamine 4,6-dehydratase: CI960_13490, pseB (CI960_11595).
(2) UDP-2-acetamido-2,6-dideoxy-beta-L-arabino-hexos-4-ulose <=> UDP-2-acetamido-2,6-dideoxy-beta-L-lyxo-4-hexulose (R12553, EC 1.1.1.367). Catalysed by UDP-2-acetamido-2,6-beta-L-arabino-hexul-4-ose reductase: CI960_13475.
(3) UDP-2-acetamido-2,6-dideoxy-beta-L-lyxo-4-hexulose => UDP-2-acetamido-2,6-dideoxy-beta-L-talose. UDP-2-acetamido-2,6-dideoxy-beta-L-lyxo-4-hexulose + NADPH + H+ <=> UDP-2-acetamido-2,6-dideoxy-beta-L-talose + NADP+ (R12552, EC 1.1.1.367). Catalysed by UDP-2-acetamido-2,6-beta-L-arabino-hexul-4-ose reductase: CI960_13475.
(4) UDP-2-acetamido-2,6-dideoxy-beta-L-talose <=> UDP-N-acetyl-beta-L-fucosamine (R10676, EC 5.1.3.28). Catalysed by UDP-N-acetyl-L-fucosamine synthase: CI960_13470.

UDP-GalNAcA biosynthesis, UDP-GlcNAc => UDP-GalNAcA (module M01036, complete in this genome):
(1) UDP-N-acetyl-alpha-D-glucosamine => UDP-N-acetyl-2-amino-2-deoxy-D-glucuronate. UDP-N-acetyl-alpha-D-glucosamine + 2 NAD+ + H2O <=> UDP-N-acetyl-2-amino-2-deoxy-D-glucuronate + 2 NADH + 2 H+ (R00421, EC 1.1.1.136). Catalysed by UDP-N-acetyl-D-glucosamine/UDP-N-acetyl-D-galactosamine dehydrogenase: CI960_10710, CI960_03235.
(2) UDP-N-acetyl-2-amino-2-deoxy-D-glucuronate <=> UDP-N-acetyl-D-galactosaminuronic acid (R08706, EC 5.1.3.45). Catalysed by UDP-N-acetylglucosamine/UDP-N-acetyl-alpha-D-glucosaminouronate 4-epimerase: CI960_03230.
(3) From the substrate of step 1: UDP-N-acetyl-alpha-D-glucosamine <=> UDP-N-acetyl-D-galactosamine (R00418, EC 5.1.3.7). Catalysed by UDP-N-acetylglucosamine/UDP-N-acetyl-alpha-D-glucosaminouronate 4-epimerase: CI960_03230.
(4) UDP-N-acetyl-D-galactosamine => UDP-N-acetyl-D-galactosaminuronic acid. UDP-N-acetyl-D-galactosamine + 2 NAD+ + H2O <=> UDP-N-acetyl-D-galactosaminuronic acid + 2 NADH + 2 H+ (R06894, EC 1.1.1.-). Catalysed by UDP-N-acetyl-D-glucosamine/UDP-N-acetyl-D-galactosamine dehydrogenase: CI960_10710, CI960_03235.

GDP-L-Fuc biosynthesis, GDP-Man => GDP-L-Fuc (module M01016, complete in this genome):
(1) GDP-mannose => GDP-4-dehydro-6-deoxy-D-mannose. GDP-mannose <=> GDP-4-dehydro-6-deoxy-D-mannose + H2O (R00888, EC 4.2.1.47). Catalysed by GDPmannose 4,6-dehydratase: gmd (CI960_06805), gmd (CI960_07210).
(2) GDP-4-dehydro-6-deoxy-D-mannose => GDP-L-fucose. GDP-L-fucose + NADP+ <=> GDP-4-dehydro-6-deoxy-D-mannose + NADPH + H+ (R05692, EC 1.1.1.271). Catalysed by GDP-L-fucose synthase: CI960_06810, CI960_07205.

UDP-ManNAcA biosynthesis, UDP-GlcNAc => UDP-ManNAcA (module M01014, complete in this genome):
(1) UDP-N-acetyl-alpha-D-glucosamine <=> UDP-N-acetyl-D-mannosamine (R00420, EC 5.1.3.14). Catalysed by UDP-N-acetylglucosamine 2-epimerase (non-hydrolysing): CI960_06755, CI960_10930, CI960_03315, CI960_12160.
(2) UDP-N-acetyl-D-mannosamine => UDP-N-acetyl-D-mannosaminouronate. UDP-N-acetyl-D-mannosamine + 2 NAD+ + H2O <=> UDP-N-acetyl-D-mannosaminouronate + 2 NADH + 2 H+ (R03317, EC 1.1.1.336). Catalysed by UDP-N-acetyl-D-mannosaminuronic acid dehydrogenase: CI960_03225, CI960_12165.

UDP-ManNAc3NAcA biosynthesis, UDP-GlcNAc => UDP-ManNAc3NAcA (module M01035, partly present):
(1) UDP-N-acetyl-alpha-D-glucosamine => UDP-N-acetyl-2-amino-2-deoxy-D-glucuronate. Reaction R00421 (CI960_10710, CI960_03235), as in step 1 of module M01036.
(2) UDP-N-acetyl-2-amino-2-deoxy-D-glucuronate => UDP-2-acetamido-2-deoxy-alpha-D-ribo-hex-3-uluronate. UDP-N-acetyl-2-amino-2-deoxy-D-glucuronate + NAD+ <=> UDP-2-acetamido-2-deoxy-alpha-D-ribo-hex-3-uluronate + NADH + H+ (R10140, EC 1.1.1.335). Catalysed by UDP-N-acetyl-2-amino-2-deoxyglucuronate dehydrogenase: CI960_20185.
(3) UDP-2-acetamido-2-deoxy-alpha-D-ribo-hex-3-uluronate => UDP-2-acetamido-3-amino-2,3-dideoxy-alpha-D-glucuronate. UDP-2-acetamido-2-deoxy-alpha-D-ribo-hex-3-uluronate + L-Glutamate <=> UDP-2-acetamido-3-amino-2,3-dideoxy-alpha-D-glucuronate + 2-Oxoglutarate (R10141, EC 2.6.1.98). Catalysed by UDP-2-acetamido-2-deoxy-ribo-hexuluronate aminotransferase: CI960_20190.
(4) UDP-2-acetamido-3-amino-2,3-dideoxy-alpha-D-glucuronate => UDP-2,3-diacetamido-2,3-dideoxy-alpha-D-glucuronate. Acetyl-CoA + UDP-2-acetamido-3-amino-2,3-dideoxy-alpha-D-glucuronate <=> CoA + UDP-2,3-diacetamido-2,3-dideoxy-alpha-D-glucuronate (R10100, EC 2.3.1.201). Catalysed by UDP-2-acetamido-3-amino-2,3-dideoxy-glucuronate N-acetyltransferase: CI960_17320.
(5) UDP-2,3-diacetamido-2,3-dideoxy-alpha-D-glucuronate => UDP-2,3-diacetamido-2,3-dideoxy-alpha-D-mannuronate. Reaction R09600. No gene is listed for this step.

CMP-Pse5Ac7Ac biosynthesis, UDP-GlcNAc => CMP-Pse5Ac7Ac (module M01007, partly present):
(1) UDP-N-acetyl-alpha-D-glucosamine => UDP-2-acetamido-2,6-dideoxy-beta-L-arabino-hexos-4-ulose. Reaction R09697 (CI960_13490, pseB), as in step 1 of module M00923.
(2) UDP-2-acetamido-2,6-dideoxy-beta-L-arabino-hexos-4-ulose => UDP-4-amino-4,6-dideoxy-N-acetyl-beta-L-altrosamine. Reaction R09825. No gene is listed for this step.
(3) UDP-4-amino-4,6-dideoxy-N-acetyl-beta-L-altrosamine => UDP-2,4-bis(acetamido)-2,4,6-trideoxy-beta-L-altropyranose. Reaction R09842. No gene is listed for this step.
(4) UDP-2,4-bis(acetamido)-2,4,6-trideoxy-beta-L-altropyranose => 2,4-Bis(acetamido)-2,4,6-trideoxy-beta-L-altropyranose. UDP-2,4-bis(acetamido)-2,4,6-trideoxy-beta-L-altropyranose + H2O <=> 2,4-Bis(acetamido)-2,4,6-trideoxy-beta-L-altropyranose + UDP (R09834, EC 3.6.1.57). Catalysed by UDP-2,4-diacetamido-2,4,6-trideoxy-beta-L-altropyranose hydrolase: CI960_11575.
(5) 2,4-Bis(acetamido)-2,4,6-trideoxy-beta-L-altropyranose => Pseudaminic acid. 2,4-Bis(acetamido)-2,4,6-trideoxy-beta-L-altropyranose + Phosphoenolpyruvate + H2O <=> Pseudaminic acid + Orthophosphate (R09841, EC 2.5.1.97). Catalysed by pseudaminic acid synthase: pseI (CI960_11570).
(6) Pseudaminic acid => CMP-pseudaminic acid. Pseudaminic acid + CTP <=> CMP-pseudaminic acid + Diphosphate (R09843, EC 2.7.7.81). Catalysed by pseudaminic acid cytidylyltransferase: pseF (CI960_11580).

CDP-Abe biosynthesis, Glc-1P => CDP-Abe (module M01030, partly present):
(1) D-Glucose 1-phosphate <=> CDP-glucose. CTP + D-Glucose 1-phosphate <=> Diphosphate + CDP-glucose (R00956, EC 2.7.7.33). Catalysed by glucose-1-phosphate cytidylyltransferase: rfbF (CI960_11245).
(2) CDP-glucose => CDP-4-dehydro-6-deoxy-D-glucose. CDP-glucose <=> CDP-4-dehydro-6-deoxy-D-glucose + H2O (R02426, EC 4.2.1.45). Catalysed by CDP-glucose 4,6-dehydratase: rfbG (CI960_11240).
(3) CDP-4-dehydro-6-deoxy-D-glucose => CDP-4-dehydro-3,6-dideoxy-D-glucose. Reaction R03391 or R03392. No gene is listed for this step.
(4) CDP-4-dehydro-3,6-dideoxy-D-glucose => CDP-abequose. Reaction R08711. No gene is listed for this step.

Further reactions:
- UDP-glucose => UDP-glucuronate. UDP-glucose + H2O + 2 NAD+ <=> UDP-glucuronate + 2 NADH + 2 H+ (R00286, EC 1.1.1.22). Catalysed by UDPglucose 6-dehydrogenase: CI960_13540, CI960_02615, CI960_11525, CI960_08200.
- D-Mannose 1-phosphate <=> GDP-mannose. GTP + D-Mannose 1-phosphate <=> Diphosphate + GDP-mannose (R00885, EC 2.7.7.13). Catalysed by mannose-1-phosphate guanylyltransferase: CI960_22525, CI960_06820.

Other genes on the map:
- CI960_06775: epimerase [K01784; EC 5.1.3.2]
- galE (CI960_12455): UDP-glucose 4-epimerase [K01784; EC 5.1.3.2]
- glf (CI960_05000): UDP-galactopyranose mutase [K01854; EC 5.4.99.9]
- CI960_13535: NAD-dependent epimerase [K08679; EC 5.1.3.6]
- CI960_05675: mannose-6-phosphate isomerase [K01809; EC 5.3.1.8]
- glmM (CI960_06175): phosphoglucosamine mutase [K01840; EC 5.4.2.8]

Modules complete in this genome:
- CMP-KDO biosynthesis, ribulose-5P => CMP-KDO (M00063)
- dTDP-L-Rha biosynthesis, Glc-1P => dTDP-L-Rha (M00793)
- UDP-L-FucNAc biosynthesis, UDP-GlcNAc => UDP-L-FucNAc (M00923)
- GDP-L-Fuc biosynthesis, GDP-Man => GDP-L-Fuc (M01016)
- UDP-GalNAcA biosynthesis, UDP-GlcNAc => UDP-GalNAcA (M01036)
- UDP-ManNAcA biosynthesis, UDP-GlcNAc => UDP-ManNAcA (M01014)
